Gluconeogenesis in Marinomonas ushuaiensis DSM 15871

Class: Carbohydrate biosynthesis. Proteins placed by automatic annotation (unreviewed entries).

Member: pyruvate, water dikinase (EC 2.7.9.2). Genes: MUS1_10620 (X7E7T5)
  pyruvate + ATP + H2O = phosphoenolpyruvate + AMP + phosphate + 2 H(+) [RHEA:11364]
Member: glucose-6-phosphate isomerase (EC 5.3.1.9). Genes: pgi (MUS1_08620, X7E2T2)
  alpha-D-glucose 6-phosphate = beta-D-fructose 6-phosphate [RHEA:11816]
Member: triose-phosphate isomerase (EC 5.3.1.1). Genes: tpiA (MUS1_14680, X7E3G1)
  D-glyceraldehyde 3-phosphate = dihydroxyacetone phosphate [RHEA:18585]
Member: phosphoenolpyruvate carboxykinase (ATP) (EC 4.1.1.49). Genes: pckA (MUS1_13320, X7E4J0)
  oxaloacetate + ATP = phosphoenolpyruvate + ADP + CO2 [RHEA:18617]
